# Thiamine metabolism - Enterococcus durans
KEGG pathway edu00730
Organism: Enterococcus durans (Prokaryotes > Bacteria > Bacilli > Enterococcus)
The steps and any description are KEGG's general ones. This genome's genes are matched to them by orthology.
Only part of this genome's gene assignments is listed here.
Class: Metabolism > Metabolism of cofactors and vitamins

Reactions:
* Adenylyl-[sulfur-carrier protein] => Thiocarboxy-[sulfur-carrier protein]. [Enzyme]-S-sulfanylcysteine + Adenylyl-[sulfur-carrier protein] + Reduced acceptor <=> AMP + Thiocarboxy-[sulfur-carrier protein] + [Enzyme]-cysteine + Acceptor (R07461, EC 2.8.1.4). Catalysed by tRNA uracil 4-sulfurtransferase: LIU_11895.
* 4-Amino-2-methyl-5-(phosphooxymethyl)pyrimidine => 4-Amino-5-hydroxymethyl-2-methylpyrimidine diphosphate. ATP + 4-Amino-2-methyl-5-(phosphooxymethyl)pyrimidine <=> ADP + 4-Amino-5-hydroxymethyl-2-methylpyrimidine diphosphate (R04509, EC 2.7.4.7). Catalysed by hydroxymethylpyrimidine/phosphomethylpyrimidine kinase: LIU_06145.
* Thiamin monophosphate => Thiamine. Thiamin monophosphate + H2O <=> Thiamine + Orthophosphate (R02135, EC 3.1.3.100). Catalysed by ribosome biogenesis GTPase / thiamine phosphate phosphatase: LIU_02230.
* Thiamine => Thiamin diphosphate. ATP + Thiamine <=> AMP + Thiamin diphosphate (R00619, EC 2.7.6.2). Catalysed by thiamine pyrophosphokinase: LIU_02240.
* 4-Amino-5-hydroxymethyl-2-methylpyrimidine => 4-Amino-2-methyl-5-(phosphooxymethyl)pyrimidine. ATP + 4-Amino-5-hydroxymethyl-2-methylpyrimidine <=> ADP + 4-Amino-2-methyl-5-(phosphooxymethyl)pyrimidine (R03471, EC 2.7.1.49). Catalysed by hydroxymethylpyrimidine/phosphomethylpyrimidine kinase: LIU_06145.
* Thiamin diphosphate => Thiamin monophosphate. Thiamin diphosphate + H2O <=> Thiamin monophosphate + Orthophosphate (R00615, EC 3.6.1.-). Catalysed by ribosome biogenesis GTPase / thiamine phosphate phosphatase: LIU_02230.
* Thiamin diphosphate => Thiamin triphosphate. Thiamin diphosphate + ADP <=> Thiamin triphosphate + AMP (R11319, EC 2.7.4.3). Catalysed by adenylate kinase: LIU_00920.
* D-Glyceraldehyde 3-phosphate + Pyruvate => 1-Deoxy-D-xylulose 5-phosphate. Pyruvate + D-Glyceraldehyde 3-phosphate <=> 1-Deoxy-D-xylulose 5-phosphate + CO2 (R05636, EC 2.2.1.7). Catalysed by 1-deoxy-D-xylulose-5-phosphate synthase: LIU_08510.
